Organism: Psychrobacillus glaciei. Proteins placed by automatic annotation (unreviewed entries).

Sub-pathway: L-glutamate 5-semialdehyde from L-ornithine
Step 1 of 1: ornithine aminotransferase (EC 2.6.1.13). Genes: rocD (PB01_13695, A0A5J6SQ56)
  a 2-oxocarboxylate + L-ornithine = L-glutamate 5-semialdehyde + an L-alpha-amino acid [RHEA:13877]

Sub-pathway: L-proline from L-glutamate 5-semialdehyde
Step 1 of 1: pyrroline-5-carboxylate reductase (EC 1.5.1.2). Genes: proC (PB01_11125, A0A5J6SPB1)
  L-proline + NADP(+) = (S)-1-pyrroline-5-carboxylate + NADPH + 2 H(+) [RHEA:14109]
  L-proline + NAD(+) = (S)-1-pyrroline-5-carboxylate + NADH + 2 H(+) [RHEA:14105]

Pathway: L-proline biosynthesis (amino-acid biosynthesis) in Psychrobacillus glaciei.
